Pathway: Nucleotide excision repair - Methylobacterium nodulans
KEGG pathway mno03420
Organism: Methylobacterium nodulans (Prokaryotes > Bacteria > Alphaproteobacteria > Methylobacterium)
The steps and any description are KEGG's general ones. This genome's genes are matched to them by orthology.
Class: Genetic Information Processing > Replication and repair

## Genes
- Mnod_7185: transcription-repair coupling factor [K03723; EC 5.6.2.4]
- Mnod_1599: DEAD/DEAH box helicase domain protein [K03723; EC 5.6.2.4]
- Mnod_2196: excinuclease ABC, A subunit [K03701]
- Mnod_5144: excinuclease ABC, B subunit [K03702]
- Mnod_3713: excinuclease ABC, C subunit [K03703]
- Mnod_0689: UvrD/REP helicase [K03657; EC 5.6.2.4]
- Mnod_1501: DNA polymerase I [K02335; EC 2.7.7.7]
- Mnod_0491: DNA ligase, NAD-dependent [K01972; EC 6.5.1.2]
